Organism: Fragaria vesca
Source: MapMan bin assignment (PLAZA 5.0)

Genes assigned to this bin (1):
- FvH4_3g09190

MapMan bin: Protein biosynthesis > organelle machinery > mitochondrial ribosome > large ribosomal subunit proteome > component mtRPL21
Identifier: 17.7.1.1.20
Parent bin: Protein biosynthesis > organelle machinery > mitochondrial ribosome > large ribosomal subunit proteome
